L-lysine biosynthesis via DAP pathway in Pusillimonas minor

Class: Amino-acid biosynthesis. Proteins placed by automatic annotation (unreviewed entries).

Sub-pathway: (S)-tetrahydrodipicolinate from L-aspartate
Step 1 of 4: aspartate kinase (EC 2.7.2.4). Genes: GTU67_11235 (A0A842HNK9)
  L-aspartate + ATP = 4-phospho-L-aspartate + ADP [RHEA:23776]
Step 2 of 4: aspartate-semialdehyde dehydrogenase (EC 1.2.1.11). Genes: asd (GTU67_06545, A0A842HQN4)
  L-aspartate 4-semialdehyde + phosphate + NADP(+) = 4-phospho-L-aspartate + NADPH + H(+) [RHEA:24284]
Step 3 of 4: 4-hydroxy-tetrahydrodipicolinate synthase (EC 4.3.3.7). Genes: dapA (GTU67_11110, A0A842HRJ8)
  L-aspartate 4-semialdehyde + pyruvate = (2S,4S)-4-hydroxy-2,3,4,5-tetrahydrodipicolinate + H2O + H(+) [RHEA:34171]
Step 4 of 4: 4-hydroxy-tetrahydrodipicolinate reductase (EC 1.17.1.8). Genes: dapB (GTU67_07660, A0A842HNA3)
  (S)-2,3,4,5-tetrahydrodipicolinate + NAD(+) + H2O = (2S,4S)-4-hydroxy-2,3,4,5-tetrahydrodipicolinate + NADH + H(+) [RHEA:35323]
  (S)-2,3,4,5-tetrahydrodipicolinate + NADP(+) + H2O = (2S,4S)-4-hydroxy-2,3,4,5-tetrahydrodipicolinate + NADPH + H(+) [RHEA:35331]

Sub-pathway: LL-2,6-diaminopimelate from (S)-tetrahydrodipicolinate (succinylase route)
Step 1 of 3: 2,3,4,5-tetrahydropyridine-2,6-dicarboxylate N-succinyltransferase (EC 2.3.1.117). Genes: dapD (GTU67_09895, A0A842HS64)
  (S)-2,3,4,5-tetrahydrodipicolinate + succinyl-CoA + H2O = (S)-2-succinylamino-6-oxoheptanedioate + CoA [RHEA:17325]
Step 3 of 3: succinyl-diaminopimelate desuccinylase (EC 3.5.1.18). Genes: dapE (GTU67_09900, A0A842HSK8)
  N-succinyl-(2S,6S)-2,6-diaminopimelate + H2O = (2S,6S)-2,6-diaminopimelate + succinate [RHEA:22608]

Sub-pathway: DL-2,6-diaminopimelate from LL-2,6-diaminopimelate
Step 1 of 1: diaminopimelate epimerase (EC 5.1.1.7). Genes: dapF (GTU67_02930, A0A842HKP8)
  (2S,6S)-2,6-diaminopimelate = meso-2,6-diaminopimelate [RHEA:15393]

Sub-pathway: L-lysine from DL-2,6-diaminopimelate
Step 1 of 1: diaminopimelate decarboxylase (EC 4.1.1.20). Genes: lysA (GTU67_04615, A0A842HLP1)
  meso-2,6-diaminopimelate + H(+) = L-lysine + CO2 [RHEA:15101]
